One subsystem of Gut microbiome atlas model msp_0549, a genome-scale metabolic model of unclassified Prevotella (metagenomic species pangenome msp_0549): 25 reactions.
The model file names no subsystems; reactions are grouped by the subsystem or pathway that their identifiers have in BiGG, VMH, KEGG or MetaCyc, so a group may be only a fragment of its pathway.

- CoA + L-2-Amino-acetoacetate → Acetyl-CoA + Glycine in the cytosol. Succinyl-CoA:glycine C-succinyl-transferase(decarboxylating) (EC 2.3.1.29, 2.3.1.37), no gene assigned.
- Glyoxalate + L-Serine ⇌ Glycine + Hydroxypyruvate in the cytosol. L-Serine:glyoxylate aminotransferase (EC 2.6.1.45), no gene assigned.
- Glycine + Acetaldehyde → L-Threonine in the cytosol. L-Threonine acetaldehyde-lyase (EC 4.1.2.5), no gene assigned.
- L-Threonine → NH3 + 2-Oxobutyrate in the cytosol. L-threonine ammonia-lyase (EC 4.3.1.19), no gene assigned.
- H2O + Cystathionine ⇌ NH3 + L-Cysteine + 2-Oxobutyrate in the cytosol. L-Cystathionine Lysteine-lyase (deaminating) (EC 4.4.1.1), no gene assigned.
- H2O + Glycine + 5-10-Methylenetetrahydrofolate ⇌ L-Serine + Tetrahydrofolate in the cytosol. 5,10-Methylenetetrahydrofolate:glycine hydroxymethyltransferase (EC 2.1.2.1), no gene assigned.
- L-Serine → NH3 + Pyruvate in the cytosol. L-serine ammonia-lyase (EC 4.2.1.13, 4.3.1.15, 4.3.1.17, 4.3.1.19), no gene assigned.
- Pyruvate + L-Serine ⇌ L-Alanine + Hydroxypyruvate in the cytosol. L-Serine:pyruvate aminotransferase (EC 2.6.1.51), no gene assigned.
- L-Serine + Indoleglycerol phosphate → H2O + L-Tryptophan + Glyceraldehyde3-phosphate in the cytosol. L-Serine hydro-lyase (adding indoleglycerol-phosphate) (EC 4.2.1.20), no gene assigned.
- L-Serine + CDP-diacylglycerol → CMP + H+ + ps_BS in the cytosol. CDPdiacylglycerol:L-serine 3-O-phosphatidyltransferase (EC 2.7.8.8), no gene assigned.
- Tetrahydrofolate + S-Aminomethyldihydrolipoylprotein ⇌ NH3 + 5-10-Methylenetetrahydrofolate + Dihydrolipolprotein in the cytosol. S-aminomethyldihydrolipoylprotein:(6S)-tetrahydrofolate (EC 2.1.2.10), no gene assigned.
- NAD + Dihydrolipolprotein ⇌ NADH + H+ + Lipoylprotein in the cytosol. dihydrolipoylprotein:NAD+ oxidoreductase (EC 1.8.1.4), no gene assigned.
- Glycine + H+ + Lipoylprotein → CO2 + S-Aminomethyldihydrolipoylprotein in the cytosol. glycine:lipoylprotein oxidoreductase (decarboxylating and (EC 1.4.4.2), no gene assigned.
- ATP + L-Aspartate + H+ ⇌ ADP + 4-Phospho-L-aspartate in the cytosol. ATP:L-aspartate 4-phosphotransferase (EC 2.7.2.4), no gene assigned.
- NADP + Phosphate + L-Aspartate4-semialdehyde ⇌ NADPH + 4-Phospho-L-aspartate in the cytosol. L-Aspartate-4-semialdehyde:NADP+ oxidoreductase (phosphorylating) (EC 1.2.1.11), no gene assigned.
- H2O + phosphoserine → Phosphate + L-Serine + H+ in the cytosol. L-O-Phosphoserine phosphohydrolase (EC 3.1.3.3), no gene assigned.
- H2O + O2 + Sarcosine → H2O2 + Glycine + Formaldehyde in the cytosol. Sarcosine:oxygen oxidoreductase (demethylating) (EC 1.5.3.1), no gene assigned.
- H2O + O-Phospho-L-homoserine → Phosphate + H+ + L-Threonine in the cytosol. O-Phospho-L-homoserine phospho-lyase (adding water) (EC 4.2.3.1, 4.2.99.2), no gene assigned.
- NADH + H+ + L-Aspartate4-semialdehyde → NAD + L-Homoserine in the cytosol. L-Homoserine:NAD+ oxidoreductase (EC 1.1.1.3), no gene assigned.
- NADPH + H+ + L-Aspartate4-semialdehyde → NADP + L-Homoserine in the cytosol. L-Homoserine:NADP+ oxidoreductase (EC 1.1.1.3), no gene assigned.
- L-Allothreonine → Glycine + Acetaldehyde in the cytosol. L-Allothreonine acetaldehyde-lyase (EC 4.1.2.5), no gene assigned.
- NADH + H+ + 3-Phosphonooxypyruvate → NAD + 3-Phosphoglycerate in the cytosol. 3-Phospho-D-glycerate:NAD+ 2-oxidoreductase (EC 1.1.1.95), no gene assigned.
- 2-Oxoglutarate + phosphoserine ⇌ L-Glutamate + 3-Phosphonooxypyruvate in the cytosol. 3-Phosphoserine:2-oxoglutarate aminotransferase (EC 2.6.1.52), no gene assigned.
- L-Glutamate + L-Aspartate4-semialdehyde ⇌ 2-Oxoglutarate + L-2,4-Diaminobutyrate in the cytosol. L-2,4-diaminobutyrate:2-oxoglutarate 4-aminotransferase (EC 2.6.1.76), no gene assigned.
- H+ + L-2,4-Diaminobutyrate → CO2 + 1,3-Propanediamine in the cytosol. L-2,4-diaminobutanoate carboxy-lyase (EC 4.1.1.86), no gene assigned.

Subsystem: Glycine, serine and threonine metabolism